phaeogem Chrysoparadoxa australica: L-arginine degradation I (arginase pathway)
Organism: Chrysoparadoxa australica
3 reactions and 11 genes.

reaction | equation | compartment | EC | gene rule | PMID
ARGINASE-RXN: L-Arginine amidinohydrolase | H2O + L-arginine ⇌ urea + L-ornithine | cytosol | - | (C_australica_Contig_343_5_1) or (C_australica_Contig_3151_1_1) or (C_australica_Contig_1440_2_2) or (C_australica_Contig_276_4_2) | -
ORNITHINE-GLU-AMINOTRANSFERASE-RXN: Ornithine--oxo-glutarate aminotransferase | L-ornithine + 2-oxoglutarate ⇌ L-glutamate + L-glutamate-5-semialdehyde | cytosol | - | (C_australica_Contig_10585_1_1) or (C_australica_Contig_650_3_11) | -
RXN-14116: L-Glutamate 5-semialdehyde:NAD+ oxidoreductase | L-glutamate-5-semialdehyde + H2O + NAD+ → L-glutamate + NADH + 2 H+ | cytosol | - | (C_australica_Contig_754_1_1) or (C_australica_Contig_638_1_1) or (C_australica_Contig_6463_1_1) or (C_australica_Contig_1333_4_1) or (C_australica_Contig_6058_1_1) | -